LPS lipid A biosynthesis in Cryobacterium algoritolerans

Class: Bacterial outer membrane biogenesis. Proteins placed by automatic annotation (unreviewed entries).

Member: UDP-N-acetylglucosamine diphosphorylase (EC 2.7.7.23); glucosamine-1-phosphate N-acetyltransferase (EC 2.3.1.157). Genes: glmU (E3O19_10645, A0A4R8WR14)
  N-acetyl-alpha-D-glucosamine 1-phosphate + UTP + H(+) = UDP-N-acetyl-alpha-D-glucosamine + diphosphate [RHEA:13509]
  alpha-D-glucosamine 1-phosphate + acetyl-CoA = N-acetyl-alpha-D-glucosamine 1-phosphate + CoA + H(+) [RHEA:13725]
